Lipopolysaccharide biosynthesis - Methylobacterium durans
KEGG pathway mets00540
Organism: Methylobacterium durans (Prokaryotes > Bacteria > Alphaproteobacteria > Methylobacterium)
Derived from the reference map by orthology, which does not show that the pathway is active here.
Class: Metabolism > Glycan biosynthesis and metabolism

Lipopolysaccharide (LPS) is the major component of the outer membrane of Gram-negative bacteria consisting of three domains: a hydrophobic anchor called lipid A, a non-repeating core oligosaccharide (OS) and a repetitive glycan polymer called O-antigen or O-polysaccharide (O-PS). The enzymes for the biosynthesis of lipid A are well conserved among Gram-negative bacterial species. The core OS connecting lipid A with O-antigen is divided into inner and outer parts. Five core types, K-12 and R1-R4, are identified in Escherichia coli, with the common inner part composed of Kdo (ketodeoxyoctulosonic acid) and Hep (heptose) residues and the outer part made of various sugar residues. O-antigen is the most variable part used for serotyping of pathogenic Escherichia coli, where about 170 types are known. All three domains are involved in toxicity, pathogenicity, antimicrobial resistance and other activities.

## KDO2-lipid A biosynthesis, Raetz pathway, LpxL-LpxM type (module M00060, partly present)
1) UDP-N-acetyl-alpha-D-glucosamine => UDP-3-O-(3-hydroxytetradecanoyl)-N-acetylglucosamine. (3R)-3-Hydroxytetradecanoyl-[acyl-carrier protein] + UDP-N-acetyl-alpha-D-glucosamine <=> Acyl-carrier protein + UDP-3-O-(3-hydroxytetradecanoyl)-N-acetylglucosamine (R04567, EC 2.3.1.129). Catalysed by UDP-N-acetylglucosamine acyltransferase: DK389_16715.
2) UDP-3-O-(3-hydroxytetradecanoyl)-N-acetylglucosamine => UDP-3-O-(3-hydroxytetradecanoyl)-D-glucosamine. UDP-3-O-(3-hydroxytetradecanoyl)-N-acetylglucosamine + H2O <=> UDP-3-O-(3-hydroxytetradecanoyl)-D-glucosamine + Acetate (R04587, EC 3.5.1.108). Catalysed by UDP-3-O-[3-hydroxymyristoyl] N-acetylglucosamine deacetylase: DK389_13390, DK389_21900.
3) UDP-3-O-(3-hydroxytetradecanoyl)-D-glucosamine => UDP-2,3-bis(3-hydroxytetradecanoyl)glucosamine. UDP-3-O-(3-hydroxytetradecanoyl)-D-glucosamine + (3R)-3-Hydroxytetradecanoyl-[acyl-carrier protein] <=> UDP-2,3-bis(3-hydroxytetradecanoyl)glucosamine + Acyl-carrier protein (R04550, EC 2.3.1.191). Catalysed by UDP-3-O-[3-hydroxymyristoyl] glucosamine N-acyltransferase: lpxD (DK389_16700).
4) UDP-2,3-bis(3-hydroxytetradecanoyl)glucosamine => Lipid X. Reaction R04549. No gene is listed for this step.
5) UDP-2,3-bis(3-hydroxytetradecanoyl)glucosamine + Lipid X => Lipid A disaccharide. UDP-2,3-bis(3-hydroxytetradecanoyl)glucosamine + Lipid X <=> UDP + Lipid A disaccharide (R04606, EC 2.4.1.182). Catalysed by lipid-A-disaccharide synthase: lpxB (DK389_16720).
6) Lipid A disaccharide => 2,3,2'3'-Tetrakis(3-hydroxytetradecanoyl)-D-glucosaminyl-1,6-beta-D-glucosamine 1,4'-bisphosphate. ATP + Lipid A disaccharide <=> ADP + 2,3,2'3'-Tetrakis(3-hydroxytetradecanoyl)-D-glucosaminyl-1,6-beta-D-glucosamine 1,4'-bisphosphate (R04657, EC 2.7.1.130). Catalysed by tetraacyldisaccharide 4'-kinase: DK389_07055.
7) 2,3,2'3'-Tetrakis(3-hydroxytetradecanoyl)-D-glucosaminyl-1,6-beta-D-glucosamine 1,4'-bisphosphate => 3-Deoxy-D-manno-octulosonyl-lipid IV(A). 2,3,2'3'-Tetrakis(3-hydroxytetradecanoyl)-D-glucosaminyl-1,6-beta-D-glucosamine 1,4'-bisphosphate + CMP-3-deoxy-D-manno-octulosonate <=> 3-Deoxy-D-manno-octulosonyl-lipid IV(A) + CMP (R04658, EC 2.4.99.12). Catalysed by 3-deoxy-D-manno-octulosonic-acid transferase: DK389_07050.
8) 3-Deoxy-D-manno-octulosonyl-lipid IV(A) => KDO2-lipid IVA. 3-Deoxy-D-manno-octulosonyl-lipid IV(A) + CMP-3-deoxy-D-manno-octulosonate <=> KDO2-lipid IVA + CMP (R05074, EC 2.4.99.13). Catalysed by 3-deoxy-D-manno-octulosonic-acid transferase: DK389_07050.
9) KDO2-lipid IVA => Lauroyl-KDO2-lipid IV(A). Dodecanoyl-[acyl-carrier protein] + KDO2-lipid IVA <=> Lauroyl-KDO2-lipid IV(A) + Acyl-carrier protein (R05146, EC 2.3.1.241). Catalysed by Kdo2-lipid IVA lauroyltransferase/acyltransferase: DK389_30660.
10) Lauroyl-KDO2-lipid IV(A) => KDO2-lipid A. Reaction R05075. No gene is listed for this step.

## Further reactions
* Lipid IVB => Deacyl-lipid IVB. Lipid IVB + H2O <=> Deacyl-lipid IVB + (R)-3-Hydroxymyristic acid (R12198, EC 3.1.1.-). Catalysed by lipid A 3-O-deacylase: DK389_15700.
* 2,3,2'3'-Tetrakis(3-hydroxytetradecanoyl)-D-glucosaminyl-1,6-beta-D-glucosamine 1,4'-bisphosphate => Deacyl-lipid IVA. 2,3,2'3'-Tetrakis(3-hydroxytetradecanoyl)-D-glucosaminyl-1,6-beta-D-glucosamine 1,4'-bisphosphate + H2O <=> Deacyl-lipid IVA + (R)-3-Hydroxymyristic acid (R12199, EC 3.1.1.-). Catalysed by lipid A 3-O-deacylase: DK389_15700.
* D-Arabinose 5-phosphate => 3-Deoxy-D-manno-octulosonate 8-phosphate. 3-Deoxy-D-manno-octulosonate 8-phosphate + Orthophosphate <=> Phosphoenolpyruvate + D-Arabinose 5-phosphate + H2O (R03254, EC 2.5.1.55). Catalysed by 2-dehydro-3-deoxyphosphooctonate aldolase (KDO 8-P synthase): DK389_15965, DK389_26165.
* 3-Deoxy-D-manno-octulosonate => CMP-3-deoxy-D-manno-octulosonate. CTP + 3-Deoxy-D-manno-octulosonate <=> Diphosphate + CMP-3-deoxy-D-manno-octulosonate (R03351, EC 2.7.7.38). Catalysed by 3-deoxy-manno-octulosonate cytidylyltransferase (CMP-KDO synthetase): DK389_15985.
* D-glycero-alpha-D-manno-Heptose 7-phosphate => D-glycero-alpha-D-manno-Heptose 1,7-bisphosphate. D-glycero-alpha-D-manno-Heptose 7-phosphate + ATP <=> D-glycero-alpha-D-manno-Heptose 1,7-bisphosphate + ADP (R09770, EC 2.7.1.168). Catalysed by D-glycero-alpha-D-manno-heptose-7-phosphate kinase: DK389_08185.
* Octadecanoyl-[acyl-carrier protein] + H. pylori KDO2-lipid IVA <=> Stearoyl-KDO2-lipid IVA + Acyl-carrier protein (R12193, EC 2.3.1.-). Catalysed by Kdo2-lipid IVA lauroyltransferase/acyltransferase: DK389_30660.
* D-Arabinose 5-phosphate <=> D-Ribulose 5-phosphate (R01530, EC 5.3.1.13). Catalysed by arabinose-5-phosphate isomerase: DK389_29960.
* 3-Deoxy-D-manno-octulosonyl-lipid IV(A) + CMP-3-deoxy-D-manno-octulosonate <=> Di[3-deoxy-D-manno-octulosonyl]-lipid IV(A) + CMP (R06285, EC 2.4.99.13). Catalysed by 3-deoxy-D-manno-octulosonic-acid transferase: DK389_07050.
